Multi-process regulation > circadian clock system > morning element regulation > repression factor (CHE)
Tripterygium wilfordii, MapMan bin assignment (PLAZA 5.0)

Identifier: 27.1.5.3
Parent bin: Multi-process regulation > circadian clock system > morning element regulation

Genes assigned to this bin (3):
- TWI74G0100
- TWI77G0512
- TWI53G0636
